A KEGG organism pathway
Organism: Paenibacillus lautus (Prokaryotes > Bacteria > Bacilli > Paenibacillus)
Projected from a reference pathway through KEGG orthologs, so not all of it need apply to this organism.

Reactions
* Daidzin => Daidzein. Daidzin + H2O <=> Daidzein + beta-D-Glucose (R13051, EC 3.2.1.21). Catalysed by beta-glucosidase: D5F53_05815, D5F53_05825, D5F53_12420, D5F53_15730, D5F53_20285, bglX (D5F53_27115), D5F53_27585, D5F53_28090, D5F53_32040.
* Genistin => Genistein. Genistin + H2O <=> Genistein + beta-D-Glucose (R13052, EC 3.2.1.21). Catalysed by beta-glucosidase: D5F53_05815, D5F53_05825, D5F53_12420, D5F53_15730, D5F53_20285, bglX, D5F53_27585, D5F53_28090, D5F53_32040.
* Rutin => Isoquercitrin. Rutin + H2O <=> Isoquercitrin + beta-L-Rhamnose (R13063, EC 3.2.1.40). Catalysed by alpha-L-rhamnosidase: D5F53_17320, D5F53_27785.
* Isoquercitrin => Quercetin. Isoquercitrin + H2O <=> Quercetin + beta-D-Glucose (R13065, EC 3.2.1.21). Catalysed by beta-glucosidase: D5F53_05815, D5F53_05825, D5F53_12420, D5F53_15730, D5F53_20285, bglX, D5F53_27585, D5F53_28090, D5F53_32040.
* Naringin => Naringenin 7-O-beta-D-glucoside. Naringin + H2O <=> Naringenin 7-O-beta-D-glucoside + beta-L-Rhamnose (R13064, EC 3.2.1.40). Catalysed by alpha-L-rhamnosidase: D5F53_17320, D5F53_27785.
* Naringenin 7-O-beta-D-glucoside => Naringenin. Naringenin 7-O-beta-D-glucoside + H2O <=> Naringenin + beta-D-Glucose (R13081, EC 3.2.1.21). Catalysed by beta-glucosidase: D5F53_05815, D5F53_05825, D5F53_12420, D5F53_15730, D5F53_20285, bglX, D5F53_27585, D5F53_28090, D5F53_32040.

Name of this pathway: Degradation of flavonoids - Paenibacillus lautus
KEGG pathway plw00946
Class: Metabolism > Biosynthesis of other secondary metabolites
